Calvin-Benson-Bassham cycle

Organism: Tarenaya hassleriana
Source: SpiderflowerCyc enzyme list, placed on PMN pathways by enzyme name (computationally predicted pathway/genome database)

Reactions in order:
1. glycerone phosphate + D-glyceraldehyde 3-phosphate <=> β-D-fructofuranose 1,6-bisphosphate (EC 4.1.2.13; F16ALDOLASE-RXN)
   enzyme: fructose-bisphosphate aldolase, encoded by LOC104816369, LOC104817719, LOC104823226, LOC104823466, LOC104824793, LOC104804115, LOC104805054, LOC104805087, LOC104827479, LOC104807769
   follows step 9
2. β-D-fructofuranose 1,6-bisphosphate + H2O => β-D-fructofuranose 6-phosphate + phosphate (EC 3.1.3.11; F16BDEPHOS-RXN; location: periplasm (sensu Gram-negative Bacteria), cytosol)
   enzyme: fructose-1,6-bisphosphatase, encoded by LOC104818451, LOC104821003, LOC104805680, LOC104806855, LOC104809201
3. β-D-fructofuranose 6-phosphate + D-glyceraldehyde 3-phosphate <=> D-erythrose 4-phosphate + D-xylulose 5-phosphate (EC 2.2.1.1; 2TRANSKETO-RXN)
   enzyme: transketolase, encoded by LOC104815243, LOC104817240, LOC104802453
4. D-xylulose 5-phosphate <=> D-ribulose 5-phosphate (EC 5.1.3.1; RIBULP3EPIM-RXN)
   enzyme: ribulose-phosphate 3-epimerase, encoded by LOC104819103, LOC104819409, LOC104801478
   follows step 12
5. D-ribulose 5-phosphate + ATP => H+ + D-ribulose-1,5-bisphosphate + ADP (EC 2.7.1.19; PHOSPHORIBULOKINASE-RXN)
   enzyme: phosphoribulokinase, encoded by LOC104812730, LOC104798502
   follows step 13
6. D-ribulose-1,5-bisphosphate + CO2 + H2O => 2 3-phospho-D-glycerate + 2 H+ (EC 4.1.1.39; RIBULOSE-BISPHOSPHATE-CARBOXYLASE-RXN)
   enzyme: ribulose bisphosphate carboxylase, encoded by LOC104821932, LOC104800009, LOC104803942, LOC104805566
7. 3-phospho-D-glycerate + ATP <=> 3-phospho-D-glyceroyl phosphate + ADP (EC 2.7.2.3; PHOSGLYPHOS-RXN)
   enzyme: phosphoglycerate kinase, encoded by LOC104812374, LOC104816987, LOC104816988, LOC104826339
8. 3-phospho-D-glyceroyl phosphate + NADPH + H+ => D-glyceraldehyde 3-phosphate + phosphate + NADP+ (EC 1.2.1.13; 1.2.1.13-RXN)
   enzyme: glyceraldehyde-3-phosphate dehydrogenase, encoded by LOC104812377, LOC104813182, LOC104823967, LOC104824027, LOC104825695, LOC104802386, LOC104805257, LOC104805297, LOC104808134, LOC104825726
9. D-glyceraldehyde 3-phosphate <=> glycerone phosphate (EC 5.3.1.1; TRIOSEPISOMERIZATION-RXN)
   enzyme: triose-phosphate isomerase, encoded by LOC104824276, LOC104824776, LOC104804100, LOC104807802, LOC104810776
10. D-sedoheptulose 1,7-bisphosphate <=> glycerone phosphate + D-erythrose 4-phosphate (EC 4.1.2.13; SEDOBISALDOL-RXN)
   no enzyme is linked to this step in the database
11. H2O + D-sedoheptulose 1,7-bisphosphate => D-sedoheptulose 7-phosphate + phosphate (EC 3.1.3.37; SEDOHEPTULOSE-BISPHOSPHATASE-RXN)
   enzyme: sedoheptulose bisphosphatase, encoded by LOC104824303, LOC104810071
12. D-sedoheptulose 7-phosphate + D-glyceraldehyde 3-phosphate <=> D-ribose 5-phosphate + D-xylulose 5-phosphate (EC 2.2.1.1; 1TRANSKETO-RXN)
   enzyme: transketolase, encoded by LOC104815243, LOC104817240, LOC104802453
13. D-ribose 5-phosphate <=> D-ribulose 5-phosphate (EC 5.3.1.6; RIB5PISOM-RXN)
   enzyme: ribose-5-phosphate isomerase, encoded by LOC104818637, LOC104823893, LOC104824150, LOC104802829, LOC104805059, LOC104806244, LOC104802822

Genes (55): LOC104816369, LOC104817719, LOC104823226, LOC104823466, LOC104824793, LOC104804115, LOC104805054, LOC104805087, LOC104827479, LOC104807769, LOC104818451, LOC104821003, LOC104805680, LOC104806855, LOC104809201, LOC104815243, LOC104817240, LOC104802453, LOC104819103, LOC104819409, LOC104801478, LOC104812730, LOC104798502, LOC104821932, LOC104800009, LOC104803942, LOC104805566, LOC104812374, LOC104816987, LOC104816988, LOC104826339, LOC104812377, LOC104813182, LOC104823967, LOC104824027, LOC104825695, LOC104802386, LOC104805257, LOC104805297, LOC104808134, LOC104825726, LOC104824276, LOC104824776, LOC104804100, LOC104807802, LOC104810776, LOC104824303, LOC104810071, LOC104818637, LOC104823893, LOC104824150, LOC104802829, LOC104805059, LOC104806244, LOC104802822

Identifier: CALVIN-PWY
Synonyms: photosynthetic dark reactions; photosynthetic CO2 fixation; reductive pentose phosphate pathway; Calvin cycle; photosynthesis - dark reaction; carbon fixation; Calvin-Benson cycle
Pathway class: Autotrophic CO2 Fixation; Sugar Biosynthesis
Part of: oxygenic photosynthesis
Evidence in the reference record: computational

Summary (from the reference record of this pathway):
General Information: Rubisco (ribulose bisphosphate carboxylase/oxygenase) is a bifunctional enzyme that catalyzes both the carboxylation and oxygenation of D-ribulose-1,5-bisphosphate (RuBP). The carboxylation process is generally known as CO2 fixation (this pathway) whereas the oxygenation process is known as photorespiration (photorespiration). This pathway is the only pathway in plants that can catalyze the net fixation of CO2. Indeed, globally through the action of the metabolic process, three molecules CO2 are combined along with one Pi into a three-carbon sugar phosphate (D-glyceraldehyde 3-phosphate and glycerone phosphate, which interconvert and are also known as triose-P). This cycle occurs in the stroma of the chloroplasts. It is composed of 13 reactions catalyzed by 11 enzymes. The pathway has three distinct phases: (i) one of the major steps of the pathway is the carboxylation of RuBP by Rubisco into two molecules of 3-phospho-D-glycerate; (ii) the reduction of 3-phospho-D-glycerate into triose-P; and (iii) the regeneration of the primary acceptor RuBP. As a result, it takes three turns of the cycle to generate one net molecule of triose-P. This triose-P can have several fates: it can be used (i) to generate more RuBP (five turns of the cycle will generate an additional RuBP molecule if triose-P is reinvested); (ii) to produce starch in the chloroplast (see starch biosynthesis); (iii) to produce sucrose (see PWYQT-4428); or (iv) to be converted into 3-phospho-D-glycerate, thereby generating ATP and reductant [NAD(P)H] (Note: the latter two conversions occur in the cytosol and require triose-P to be exported from the chloroplast via the phosphate translocator in exchange from Pi from the cytosol). The Calvin cycle has many regulatory points of control, some of which are reviewed in. Three factors will be noted here that determine the rate of cycling of the pathway: (i) the rate of utilization of triose-P for the synthesis of carbohydrates and other compounds, (ii) light by way of the electron transport at the level of the redox regulation by the thioredoxin system, the modulation of enzymatic activity by NADPH and ATP, and changes in stromal pH and Mg2+; and (iii) the regulation of Rubisco by CO2 (of which the regulation by CPDQT-10 is an element; see CA1P biosynthesis).
